52773.3 (emmamglass/PATHGENN): Glycine, serine and threonine metabolism
Organism: Schaalia meyeri
20 reactions and 21 genes.
The model file names no subsystems; reactions are grouped by the subsystem or pathway that their identifiers have in BiGG, VMH, KEGG or MetaCyc, so a group may be only a fragment of its pathway.
The model names genes by KEGG entries, such as amy:ADJ76_08480. These are probably homologs, not this organism's own genes.

- L-Aspartate + ATP ⇌ 4-Phospho-L-aspartate + ADP in the cytosol. Aspartate Kinase (EC 2.7.2.4), encoded by amy:ADJ76_08480.
- NADPH + H+ + 4-Phospho-L-aspartate ⇌ NADP + Phosphate + L-Aspartate4-semialdehyde in the cytosol. Aspartate-Semialdehyde Dehydrogenase (EC 1.2.1.11), encoded by amy:ADJ76_08485 or kci:CKCE_0405.
- L-Homoserine + NAD ⇌ L-Aspartate4-semialdehyde + NADH + H+ in the cytosol. Homoserine Dehydrogenase (EC 1.1.1.3), encoded by amy:ADJ76_04240.
- NADP + L-Homoserine ⇌ NADPH + H+ + L-Aspartate4-semialdehyde in the cytosol. Homoserine Dehydrogenase (EC 1.1.1.3), encoded by amy:ADJ76_04240.
- L-Allothreonine ⇌ Glycine + Acetaldehyde in the cytosol. Rxn0-5234.M.Chlamyexp.L-Allo-Threonine (EC 4.1.2.48, 4.1.2.49, 4.1.2.5), encoded by amy:ADJ76_05650.
- L-Threonine ⇌ Glycine + Acetaldehyde in the cytosol. Threonine Aldolase (EC 4.1.2.5), encoded by amy:ADJ76_05650.
- L-Serine + Tetrahydrofolate ⇌ H2O + Glycine + 5-10-Methylenetetrahydrofolate in the cytosol. 5,10-Methylenetetrahydrofolate:glycine hydroxymethyltransferase (EC 2.1.2.1), encoded by amy:ADJ76_01005 or emt:CPZ25_004365.
- S-Aminomethyldihydrolipoylprotein + Tetrahydrofolate ⇌ NH3 + 5-10-Methylenetetrahydrofolate + Dihydrolipolprotein in the cytosol. S-Aminomethyldihydrolipoylprotein:(6S)-Tetrahydrofolate Aminomethyltransferase (Ammonia-Forming) (EC 2.1.2.10), encoded by naj:B1756_10535.
- Dihydrolipolprotein + NAD ⇌ Lipoylprotein + NADH + H+ in the cytosol. dihydrolipoylprotein:NAD+ oxidoreductase (EC 1.8.1.4), encoded by amy:ADJ76_05910 or amy:ADJ76_03385 or ntp:CRH09_11370.
- ATP + L-Homoserine → ADP + H+ + O-Phospho-L-homoserine in the cytosol. ATP:L-homoserine O-phosphotransferase (EC 2.7.1.39), encoded by amy:ADJ76_04235.
- O-Phospho-L-homoserine + H2O → Phosphate + L-Threonine in the cytosol. O-Phospho-L-homoserine phospho-lyase (adding water) (EC 4.2.3.1, 4.2.99.2), encoded by amy:ADJ76_06690.
- L-Threonine → NH3 + 2-Oxobutyrate in the cytosol. L-serine dehydratase (EC 4.3.1.19), encoded by soo:FBF35_04395.
- Creatine + H2O → Urea + Sarcosine in the cytosol. Creatine amidinohydrolase (EC 3.5.3.3), encoded by bly:A2T55_01300.
- NAD + 3-Phosphoglycerate ⇌ 3-Phosphonooxypyruvate + NADH + H+ in the cytosol. Phosphoglycerate Dehydrogenase (EC 1.1.1.95), encoded by soo:FBF35_06615.
- phosphoserine + 2-Oxoglutarate ⇌ L-Glutamate + 3-Phosphonooxypyruvate in the cytosol. 3Php Transaminase (EC 2.6.1.52), encoded by amy:ADJ76_00215.
- H2O + phosphoserine → Phosphate + L-Serine in the cytosol. L-O-Phosphoserine phosphohydrolase (EC 3.1.3.3), encoded by amy:ADJ76_02660.
- L-Serine → Pyruvate + NH3 in the cytosol. L-Serine Ammonia-Lyase (EC 4.2.1.13, 4.3.1.17, 4.3.1.19), encoded by soo:FBF35_04395 or amy:ADJ76_07145.
- L-Serine + CDP-diacylglycerol ⇌ CMP + H+ + ps_BS in the cytosol. Cdp-Diacylglycerol:L-Serine 3-Phosphatidyltransferase (EC 2.7.8.8), encoded by ahw:NCTC11636_02150.
- Betaine aldehyde + H2O + NAD ⇌ BET + NADH + 2 H+ in the cytosol. Betaine-Aldehyde Dehydrogenase (EC 1.2.1.8), encoded by apra:G3A50_06285.
- H2O + NADP + Betaine aldehyde ⇌ NADPH + 2 H+ + BET in the cytosol. P-Cumic Alcohol:Nadp+ Oxidoreductase (EC 1.2.1.8), encoded by apra:G3A50_06285.